Sulfur metabolism in Onchocerca ochengi

Class: Energy metabolism. Proteins placed by automatic annotation (unreviewed entries).

Other members. Genes: NOO_LOCUS6323 (A0A182EE21)
